A KEGG organism pathway
Organism: Humidisolicoccus flavus (Prokaryotes > Bacteria > Actinomycetota > Humidisolicoccus)
The steps and any description are KEGG's general ones. This genome's genes are matched to them by orthology.

[Reaction sequence 1]
1. Acetyl-CoA <=> Acetyl phosphate. Acetyl-CoA + Orthophosphate <=> CoA + Acetyl phosphate (R00230, EC 2.3.1.8). Catalysed by phosphate acetyltransferase: pta (U2H20_10665).
2. Acetyl phosphate <=> Acetate. ATP + Acetate <=> ADP + Acetyl phosphate (R00315, EC 2.7.2.1). Catalysed by acetate kinase: U2H20_10670.

[Further reactions]
* Succinate <=> Fumarate. Quinone + Succinate <=> Hydroquinone + Fumarate (R02164, EC 1.3.5.1). Catalysed by succinate dehydrogenase flavoprotein subunit: sdhA (U2H20_10945); succinate dehydrogenase iron-sulfur subunit: U2H20_10940; succinate dehydrogenase cytochrome b subunit: sdhC (U2H20_10955); succinate dehydrogenase membrane anchor subunit: U2H20_10950.
* Fumarate <=> (S)-Malate. (S)-Malate <=> Fumarate + H2O (R01082, EC 4.2.1.2). Catalysed by fumarate hydratase, class II: U2H20_05565.
* Acetoacetyl-CoA => Acetyl-CoA. 2 Acetyl-CoA <=> CoA + Acetoacetyl-CoA (R00238, EC 2.3.1.9). Catalysed by acetyl-CoA C-acetyltransferase: U2H20_03335.
* Pyruvate => Oxaloacetate. ATP + Pyruvate + HCO3- <=> ADP + Orthophosphate + Oxaloacetate (R00344, EC 6.4.1.1). Catalysed by pyruvate carboxylase: U2H20_03305.
* Succinate => Succinyl-CoA. ATP + Succinate + CoA <=> ADP + Orthophosphate + Succinyl-CoA (R00405, EC 6.2.1.5). Catalysed by succinyl-CoA synthetase alpha subunit: sucD (U2H20_06675); succinyl-CoA synthetase beta subunit: sucC (U2H20_06680).
* 2-Oxoglutarate => Isocitrate. Isocitrate + NADP+ <=> 2-Oxoglutarate + CO2 + NADPH + H+ (R00267, EC 1.1.1.42). Catalysed by isocitrate dehydrogenase: U2H20_06635.
* Isocitrate => cis-Aconitate. Isocitrate <=> cis-Aconitate + H2O (R01900, EC 4.2.1.3). Catalysed by aconitate hydratase A / 2-methylisocitrate dehydratase: acnA (U2H20_02215).
* cis-Aconitate => Citrate. Citrate <=> cis-Aconitate + H2O (R01325, EC 4.2.1.3). Catalysed by aconitate hydratase A / 2-methylisocitrate dehydratase: acnA.
* 10-Formyltetrahydrofolate => 5,10-Methenyltetrahydrofolate. 5,10-Methenyltetrahydrofolate + H2O <=> 10-Formyltetrahydrofolate + H+ (R01655, EC 3.5.4.9). Catalysed by methylenetetrahydrofolate dehydrogenase (NADP+) / methenyltetrahydrofolate cyclohydrolase: U2H20_06560.
* 5,10-Methenyltetrahydrofolate => 5,10-Methylenetetrahydrofolate. 5,10-Methylenetetrahydrofolate + NADP+ <=> 5,10-Methenyltetrahydrofolate + NADPH (R01220, EC 1.5.1.5). Catalysed by methylenetetrahydrofolate dehydrogenase (NADP+) / methenyltetrahydrofolate cyclohydrolase: U2H20_06560.
* 5,10-Methylenetetrahydrofolate => 5-Methyltetrahydrofolate. 5-Methyltetrahydrofolate + NAD+ <=> 5,10-Methylenetetrahydrofolate + NADH + H+ (R07168, EC 1.5.1.54). Catalysed by methylenetetrahydrofolate reductase (NADH): U2H20_04735.
* Acetate => Acetyl-CoA. ATP + Acetate + CoA <=> AMP + Diphosphate + Acetyl-CoA (R00235, EC 6.2.1.1). Catalysed by acetyl-CoA synthetase: acs (U2H20_10785).

Name of this pathway: Carbon fixation pathways in prokaryotes - Humidisolicoccus flavus
KEGG pathway hfa00720
Class: Metabolism > Energy metabolism

[Modules complete in this genome]
* Phosphate acetyltransferase-acetate kinase pathway, acetyl-CoA => acetate (M00579)
